Agmatine biosynthesis in Prevotella brunnea

Class: Amine and polyamine biosynthesis. Proteins placed by automatic annotation (unreviewed entries).

Sub-pathway: agmatine from L-arginine
Step 1 of 1: arginine decarboxylase (EC 4.1.1.19). Genes: speA (ETF27_05960, A0A5C8GJF3)
  L-arginine + H(+) = agmatine + CO2 [RHEA:17641]
